Organism: Amborella trichopoda
Source: MapMan bin assignment (PLAZA 5.0)

Genes assigned to this bin (1):
- ATR1101G081

MapMan bin: Protein modification > phosphorylation > protein serine/threonine phosphatase superfamily > PPP Fe-Zn-dependent phosphatase families > PP4-class phosphatase complex > catalytic component PP4c
Identifier: 18.4.25.1.3.1
Parent bin: Protein modification > phosphorylation > protein serine/threonine phosphatase superfamily > PPP Fe-Zn-dependent phosphatase families > PP4-class phosphatase complex
